Organism: Pseudomonas fluorescens SBW25
Source: PFLU216595Cyc 22.5 (computationally predicted pathway/genome database)

Reaction steps:
1. D-ribulose 5-phosphate => D-xylulose 5-phosphate (EC 5.1.3.1)
   enzyme: ribulose-phosphate 3-epimerase, encoded by PFLU_RS27390
2. D-ribulose 5-phosphate => D-ribose 5-phosphate (EC 5.3.1.6)
   enzyme: ribose-5-phosphate isomerase, encoded by PFLU_RS28670
3. D-ribose 5-phosphate + D-xylulose 5-phosphate => D-sedoheptulose 7-phosphate + D-glyceraldehyde 3-phosphate (EC 2.2.1.1)
   enzyme: transketolase, encoded by PFLU_RS18160, PFLU_RS18165, tkt (PFLU_RS28095), tkt (PFLU_RS17550)
   follows step 1
4. D-sedoheptulose 7-phosphate + D-glyceraldehyde 3-phosphate => β-D-fructofuranose 6-phosphate + D-erythrose 4-phosphate (EC 2.2.1.2)
   enzyme: transaldolase, encoded by tal (PFLU_RS18200), tal (PFLU_RS07805), PFLU_RS10300
5. D-erythrose 4-phosphate + D-xylulose 5-phosphate => β-D-fructofuranose 6-phosphate + D-glyceraldehyde 3-phosphate (EC 2.2.1.1)
   enzyme: transketolase, encoded by PFLU_RS18160, PFLU_RS18165, tkt (PFLU_RS28095), tkt (PFLU_RS17550)

Genes (7): PFLU_RS27390, PFLU_RS28670, PFLU_RS18160, PFLU_RS18165, tkt, tal, PFLU_RS10300

The pathway described above is: pentose phosphate pathway (non-oxidative branch)

Identifier: NONOXIPENT-PWY
Pathway class: Pentose Phosphate Pathways
Part of: pentose phosphate pathway
Linked pathways: D-ribose 5-phosphate -> PRPP Biosynthesis; D-erythrose 4-phosphate -> chorismate biosynthesis I; D-ribulose 5-phosphate -> pentose phosphate pathway (oxidative branch) I
Evidence: computational
